Organism: Salmonella paratyphi B (strain ATCC BAA-1250 / SPB7)
Category: Metabolite Pathway / Metabolic
Propagated by homology from SMP0290494

## Summary
The salDE operon in Acinetobacter sp. strain ADP1 plays a critical role in the catabolism of ethyl salicylate, enabling the bacterium to utilize this aromatic ester as a carbon source. The operon is induced by the presence of ethyl salicylate through the action of the Arer protein, an aromatic-responsive transcriptional regulator. When ethyl salicylate is present in the environment, it binds to Arer, causing a conformational change that allows Arer to activate the transcription of the salDE operon. The operon encodes two key proteins: SalD, a transporter responsible for the uptake of ethyl salicylate into the cell, and SalE, an esterase that hydrolyzes ethyl salicylate into salicylate and ethanol. The salicylate produced by SalE serves as a critical inducer for the salAR operon, which encodes enzymes that further metabolize salicylate into catechol and ultimately feeding into the TCA cycle for energy production. Thus, the salDE operon acts as a crucial link between the transport and initial breakdown of ethyl salicylate and the activation of downstream metabolic pathways, enabling the bacterium to efficiently degrade and utilize this aromatic compound. The regulatory role of Arer ensures that the operon is expressed only when ethyl salicylate is available, optimizing the cell's metabolic response to environmental conditions.

## Proteins
RpoA

## Genes in the diagram
SPAB_00575

## Compounds and other labels in the diagram
Ethanol; Ethyl salicylate; Promoter; Salicylic acid; Water

Pathway: Catabolism of salicylate esters (SalDE Operon activation) (SMP0646749)